MapMan bin: Protein modification > phosphorylation > TKL protein kinase superfamily > G-Lectin protein kinase families > protein kinase (SD-1)
Species: Triticum aestivum
Database: MapMan bin assignment (PLAZA 5.0)
Identifier: 18.4.1.24.1
Parent bin: Protein modification > phosphorylation > TKL protein kinase superfamily > G-Lectin protein kinase families

Genes assigned to this bin (248):
LOC123038300, LOC123039952, LOC123040074, LOC123040781, LOC123041392, LOC123042255, LOC123042260, LOC123042267, LOC123042555, LOC123042567, LOC123042568, LOC123042594, LOC123044583, LOC123044584, LOC123045445, LOC123045451, LOC123045452, LOC123046013, LOC123046908, LOC123046910, LOC123046912, LOC123046916, LOC123046918, LOC123046919, LOC123046921,
LOC123047055, LOC123047104, LOC123047243, LOC123047258, LOC123047261, LOC123047262, LOC123047264, LOC123047265, LOC123048193, LOC123048826, LOC123050194, LOC123050195, LOC123050204, LOC123050207, LOC123050441, LOC123050480, LOC123050490, LOC123050505, LOC123051180, LOC123052447, LOC123052448, LOC123052451, LOC123053274, LOC123053277, LOC123053278,
LOC123053279, LOC123054745, LOC123054746, LOC123054748, LOC123054749, LOC123054751, LOC123054752, LOC123054753, LOC123054877, LOC123054916, LOC123055039, LOC123055045, LOC123055047, LOC123055057, LOC123055058, LOC123055123, LOC123055489, LOC123055994, LOC123060135, LOC123061459, LOC123062263, LOC123062264, LOC123062266, LOC123062267, LOC123063141,
LOC123065779, LOC123066634, LOC123066869, LOC123067149, LOC123068610, LOC123071023, LOC123071024, LOC123071025, LOC123074854, LOC123074856, LOC123076017, LOC123077141, LOC123079395, LOC123079396, LOC123079398, LOC123079399, LOC123080090, LOC123083602, LOC123083950, LOC123084121, LOC123089703, LOC123089704, LOC123090304, LOC123092507, LOC123094279,
LOC123095857, LOC123096569, LOC123097284, LOC123100687, LOC123101545, LOC123101548, LOC123101883, LOC123104731, LOC123104835, LOC123107655, LOC123107993, LOC123108483, LOC123108485, LOC123108486, LOC123110135, LOC123113019, LOC123113145, LOC123116804, LOC123116805, LOC123116807, LOC123116808, LOC123116811, LOC123116812, LOC123116814, LOC123116815,
LOC123116818, LOC123117166, LOC123122531, LOC123122533, LOC123122535, LOC123122645, LOC123125381, LOC123125382, LOC123125388, LOC123125390, LOC123126347, LOC123128979, LOC123128982, LOC123128984, LOC123131560, LOC123137972, LOC123138797, LOC123139859, LOC123143015, LOC123145963, LOC123146148, LOC123146150, LOC123146160, LOC123148783, LOC123148787,
LOC123153599, LOC123154182, LOC123154699, LOC123157429, LOC123158259, LOC123162175, LOC123162273, LOC123163844, LOC123164790, LOC123165774, LOC123167445, LOC123167479, LOC123167481, LOC123168176, LOC123169504, LOC123171263, LOC123172550, LOC123179830, LOC123179837, LOC123182463, LOC123182519, LOC123184320, LOC123184321, LOC123185150, LOC123185271,
LOC123185418, LOC123185427, LOC123185437, LOC123185564, LOC123186223, LOC123186227, LOC123186238, LOC123186446, LOC123186451, LOC123186460, LOC123186847, LOC123187077, LOC123188329, LOC123188330, LOC123189189, LOC123189193, LOC123189194, LOC123189195, LOC123190588, LOC123190595, LOC123190717, LOC123190909, LOC123190910, LOC123190914, LOC123190916,
LOC123190917, LOC123190919, LOC123190963, LOC123191727, LOC123191728, TraesCS1A03G0034800, TraesCS1A03G0243800, TraesCS1B03G0037600, TraesCS1B03G0043500, TraesCS1D03G0264900, TraesCS2A03G0039700, TraesCS2A03G1133100, TraesCS2A03G1135900, TraesCS2A03G1236400, TraesCS2A03G1241300, TraesCS2B03G0012000, TraesCS2B03G0243500, TraesCS2B03G1284900, TraesCS2B03G1286600, TraesCS2B03G1287200, TraesCS2B03G1391900, TraesCS2B03G1414200, TraesCS2B03G1414400, TraesCS2B03G1418300, TraesCS2B03G1421100,
TraesCS2B03G1421200, TraesCS2D03G0041000, TraesCS2D03G0836600, TraesCS2D03G0836700, TraesCS2D03G1192200, TraesCS2D03G1195800, TraesCS2D03G1195900, TraesCS2D03G1196700, TraesCS2D03G1196800, TraesCS3A03G1141200, TraesCS4B03G0104300, TraesCS5D03G0805900, TraesCS5D03G0806700, TraesCS5D03G0807300, TraesCS6B03G1206200, TraesCS7A03G0928400, TraesCS7A03G1047500, TraesCS7A03G1047900, TraesCS7B03G0776100, TraesCS7D03G0997900, TraesCS7D03G1000600, TraesCS7D03G1001000, TraesCSU03G0075500
